A KEGG organism pathway
Organism: Rathayibacter sp. VKM Ac-2759 (Prokaryotes > Bacteria > Actinomycetota > Rathayibacter)
Derived from the reference map by orthology, which does not show that the pathway is active here.
Only part of this genome's gene assignments is listed here.

Genes
  GSU68_07705: AMP-binding protein [K01897; EC 6.2.1.3]
  nudC (GSU68_05845): NAD+ diphosphatase [K03426; EC 3.6.1.22]

The pathway described above: Peroxisome - Rathayibacter sp. VKM Ac-2759
KEGG pathway rath04146
Class: Cellular Processes > Transport and catabolism

Peroxisomes are essential organelles that play a key role in redox signalling and lipid homeostasis. They contribute to many crucial metabolic processes such as fatty acid oxidation, biosynthesis of ether lipids and free radical detoxification. The biogenesis of peroxisomes starts with the early peroxins PEX3, PEX16 and PEX19 and proceeds via several steps. The import of membrane proteins into peroxisomes needs PEX19 for recognition, targeting and insertion via docking at PEX3. Matrix proteins in the cytosol are recognized by peroxisomal targeting signals (PTS) and transported to the docking complex at the peroxisomal membrane. Peroxisomes' deficiencies lead to severe and often fatal inherited peroxisomal disorders (PD). PDs are usually classified in two groups. The first group is disorders of peroxisome biogenesis which include Zellweger syndrome, and the second group is single peroxisomal enzyme deficiencies.
